# Cell division > meiotic recombination > meiotic double strand break processing > MRE11-RAD50-NBS1 (MRN) complex > component NBS1

Organism: Oryza sativa Japonica Group
Source: MapMan bin assignment (MapMan store resource 541)

Genes assigned to this bin (1):
- LOC4348951 (nijmegen breakage syndrome 1 protein-like)

Identifier: 13.3.3.1.3
Parent bin: Cell division > meiotic recombination > meiotic double strand break processing > MRE11-RAD50-NBS1 (MRN) complex
